Thymidylate biosynthesis in Arenibacter algicola SMS7

Genome GCF_002234495.1 (Bacteroidota); 2 of 7 orthologous groups present.

- Dut, dUTP pyrophosphatase (dUTPase) (COG0756; EC 3.6.1.23): AREALGSMS7_RS07095 (WP_031446179.1, 144 aa)
  dUTP + H2O = dUMP + diphosphate + H(+)
- ThyA, Thymidylate synthase (COG0207; EC 2.1.1.45): AREALGSMS7_RS01870 (WP_031445173.1, 274 aa)
  dUMP + (6R)-5,10-methylene-5,6,7,8-tetrahydrofolate = 7,8-dihydrofolate + dTMP
Not found in this genome: NrdD (COG1328), Dcd (COG0717), Dut2 (COG4508), ThyX (COG1351), Tmk (COG0125)
